Tricarboxylic acid cycle in Nitratifractor salsuginis DSM 16511

Class: Carbohydrate metabolism. Proteins placed by automatic annotation (unreviewed entries).

Sub-pathway: isocitrate from oxaloacetate
Step 1 of 2: citrate synthase (unknown stereospecificity) (EC 2.3.3.16); citrate (Si)-synthase (EC 2.3.3.1). Genes: Nitsa_1267 (E6WYT4)
  oxaloacetate + acetyl-CoA + H2O = citrate + CoA + H(+) [RHEA:16845]
Step 2 of 2: aconitate hydratase (EC 4.2.1.3); 2-methylisocitrate dehydratase (EC 4.2.1.99). Genes: Nitsa_0783 (E6X2B3)
  citrate = D-threo-isocitrate [RHEA:10336]
  (2S,3R)-3-hydroxybutane-1,2,3-tricarboxylate = 2-methyl-cis-aconitate + H2O [RHEA:17941]

Sub-pathway: succinate from succinyl-CoA (ligase route)
Step 1 of 1: succinate--CoA ligase (ADP-forming) (EC 6.2.1.5); succinate--CoA ligase (GDP-forming) (EC 6.2.1.4). Genes: sucC (Nitsa_0359, E6WZX1), sucD (Nitsa_0360, E6WZX2)
  succinate + ATP + CoA = succinyl-CoA + ADP + phosphate [RHEA:17661]
  GTP + succinate + CoA = succinyl-CoA + GDP + phosphate [RHEA:22120]

Sub-pathway: fumarate from succinate (eukaryal route)
Step 1 of 1: succinate dehydrogenase (EC 1.3.5.1). Genes: Nitsa_1072 (E6WXS1)
  a quinone + succinate = fumarate + a quinol [RHEA:40523]

Not placed at a step:
Other members. Genes: Nitsa_0577 (E6X142)
